MapMan bin: Nucleotide metabolism > pyrimidines > catabolism > cytidine deaminase
Species: Cardamine hirsuta
Database: MapMan bin assignment (PLAZA 5.0)
Identifier: 6.2.4.2
Parent bin: Nucleotide metabolism > pyrimidines > catabolism

Genes assigned to this bin (4):
CARHR110010, CARHR237400, CARHR237410, CARHR237490
